Glutathione metabolism - Cyanothece sp. PCC 7425
KEGG pathway cyn00480
Organism: Cyanothece sp. PCC 7425 (Prokaryotes > Bacteria > Cyanobacteriota > Cyanothece)
Projected from a reference pathway through KEGG orthologs, so not all of it need apply to this organism.
Class: Metabolism > Metabolism of other amino acids

Reactions
- gamma-L-Glutamyl-L-cysteine => Glutathione. ATP + gamma-L-Glutamyl-L-cysteine + Glycine <=> ADP + Orthophosphate + Glutathione (R00497, EC 6.3.2.3). Catalysed by glutathione synthase: Cyan7425_4828.
- NADPH + Glutathione disulfide => NADP+ + Glutathione. 2 Glutathione + NADP+ <=> Glutathione disulfide + NADPH + H+ (R00115, EC 1.8.1.7). Catalysed by glutathione reductase (NADPH): Cyan7425_3289.
- Cys-Gly => Glycine + L-Cysteine. Cys-Gly + H2O <=> L-Cysteine + Glycine (R00899, EC 3.4.11.1). Catalysed by leucyl aminopeptidase: Cyan7425_3765.
- RX + Glutathione => R-S-Glutathione. RX + Glutathione <=> Halide + R-S-Glutathione (R03522, EC 2.5.1.18). Catalysed by glutathione S-transferase: Cyan7425_0069, Cyan7425_0503, Cyan7425_1688, Cyan7425_1904, Cyan7425_2389, Cyan7425_2580.
- R-S-Cysteinylglycine => S-Substituted L-cysteine + Glycine. R-S-Cysteinylglycine + H2O <=> S-Substituted L-cysteine + Glycine (R04951, EC 3.4.11.1). Catalysed by leucyl aminopeptidase: Cyan7425_3765.
- NADP+ => NADPH. Isocitrate + NADP+ <=> 2-Oxoglutarate + CO2 + NADPH + H+ (R00267, EC 1.1.1.42). Catalysed by isocitrate dehydrogenase: Cyan7425_2071.
- NADP+ => NADPH. 6-Phospho-D-gluconate + NADP+ <=> D-Ribulose 5-phosphate + CO2 + NADPH + H+ (R01528, EC 1.1.1.44). Catalysed by 6-phosphogluconate dehydrogenase: Cyan7425_1582.
- NADP+ => NADPH. beta-D-Glucose 6-phosphate + NADP+ <=> D-Glucono-1,5-lactone 6-phosphate + NADPH + H+ (R02736, EC 1.1.1.363, 1.1.1.49). Catalysed by glucose-6-phosphate 1-dehydrogenase: Cyan7425_3427.
